Clusters of the STRING functional association network
Organism: Oryza glaberrima

Mixed, incl. Swr1 complex, and MRG domain: I1NMR1_ORYGL, I1NT45_ORYGL, I1P397_ORYGL, I1P7U6_ORYGL, I1PBL0_ORYGL, I1PII5_ORYGL, I1PXH9_ORYGL, I1Q057_ORYGL, I1Q5A3_ORYGL, I1Q8Y5_ORYGL, I1QCE3_ORYGL, I1QGB3_ORYGL, I1QHV7_ORYGL
Swr1 complex: I1NT45_ORYGL, I1P397_ORYGL, I1PXH9_ORYGL, I1Q057_ORYGL, I1QGB3_ORYGL
Mixed, incl. ATP-dependent chromatin remodeler activity, and Protein DEK: I1NJH7_ORYGL, I1NN27_ORYGL, I1NNW4_ORYGL, I1NSA1_ORYGL, I1NSA2_ORYGL, I1NTH8_ORYGL, I1NU06_ORYGL, I1NZK9_ORYGL, I1P1A8_ORYGL, I1P2D4_ORYGL, I1P6K9_ORYGL, I1P8P0_ORYGL, I1PC89_ORYGL, I1PD87_ORYGL, I1PI83_ORYGL, I1PI86_ORYGL, I1PLI6_ORYGL, I1PLI7_ORYGL, I1PSH7_ORYGL, I1PTR1_ORYGL, I1QDB1_ORYGL
Mixed, incl. Protein DEK, and ISWI, HAND domain: I1NNW4_ORYGL, I1NSA1_ORYGL, I1NSA2_ORYGL, I1NU06_ORYGL, I1P1A8_ORYGL, I1P6K9_ORYGL, I1PC89_ORYGL, I1PD87_ORYGL, I1PI86_ORYGL, I1PLI6_ORYGL, I1PLI7_ORYGL, I1PSH7_ORYGL, I1QDB1_ORYGL
ISWI, HAND domain, and Protein DEK: I1PD87_ORYGL, I1PLI6_ORYGL, I1PLI7_ORYGL, I1PSH7_ORYGL, I1QDB1_ORYGL
Cul4A-RING E3 ubiquitin ligase complex, and Protein DEK: I1NNW4_ORYGL, I1NSA1_ORYGL, I1NSA2_ORYGL, I1NU06_ORYGL, I1PC89_ORYGL
Transcription-coupled nucleotide-excision repair, and SLIDE domain: I1NJH7_ORYGL, I1NN27_ORYGL, I1NTH8_ORYGL, I1NZK9_ORYGL, I1P8P0_ORYGL, I1PTR1_ORYGL
Probable metalloprotease EGY1-like, and Maintenance of rDNA: I1NK42_ORYGL, I1PG94_ORYGL, I1PQ79_ORYGL, I1QPB9_ORYGL, I1QV50_ORYGL
Mixed, incl. Cell adhesion molecule binding, and MAP kinase phosphatase activity: I1NTJ0_ORYGL, I1NX14_ORYGL, I1P2P6_ORYGL, I1PJG5_ORYGL, I1PJU2_ORYGL, I1PRX0_ORYGL, I1PTX9_ORYGL, I1PYB5_ORYGL, I1Q024_ORYGL, I1Q8B9_ORYGL, I1QGA4_ORYGL, I1QK95_ORYGL, I1R4G6_ORYGL
Mixed, incl. Focal adhesion, and Protein DA1-like: I1NTJ0_ORYGL, I1NX14_ORYGL, I1PJG5_ORYGL, I1PTX9_ORYGL, I1Q024_ORYGL, I1Q8B9_ORYGL
Mixed, incl. Nucleosome assembly protein (NAP), and ACT domain-containing protein ACR1-12: I1NKA4_ORYGL, I1P7H8_ORYGL, I1PTK8_ORYGL, I1Q1H4_ORYGL, I1QRH9_ORYGL
Mixed, incl. Maturase MatK, and Microspherule protein 1: I1NUM3_ORYGL, I1P5I7_ORYGL, I1PGD5_ORYGL, I1PTD2_ORYGL, matK, matK-2, I1Q8Q0_ORYGL, I1QKE5_ORYGL, I1QWJ9_ORYGL, OrsajCp071, I1QYT8_ORYGL, matK-4
Mixed, incl. Microspherule protein 1, and Glycosyl transferase family 41: I1NUM3_ORYGL, I1PGD5_ORYGL, I1PTD2_ORYGL, I1Q8Q0_ORYGL, I1QKE5_ORYGL, I1QWJ9_ORYGL, matK-4
Mixed, incl. Glycoside hydrolase family 17, plant, and SWIB domain: I1NSG4_ORYGL, I1NTK0_ORYGL, I1NV38_ORYGL, I1NV40_ORYGL, I1NV41_ORYGL, I1NV49_ORYGL, I1NV59_ORYGL, I1NV60_ORYGL, I1NV73_ORYGL, I1NV75_ORYGL, I1NWI7_ORYGL, I1NWX1_ORYGL, I1NY61_ORYGL, I1P3R9_ORYGL, I1P615_ORYGL, I1P9F3_ORYGL, I1PC17_ORYGL, I1PE05_ORYGL, I1PFK2_ORYGL, I1PFQ7_ORYGL, I1PFS8_ORYGL, I1PG40_ORYGL, I1PG97_ORYGL, I1PI88_ORYGL, I1PIN0_ORYGL, I1PKK2_ORYGL, I1PMA5_ORYGL, I1PPI7_ORYGL, I1PQM6_ORYGL, I1PQP6_ORYGL, I1PSD9_ORYGL, I1PU24_ORYGL, I1PV29_ORYGL, I1PVR4_ORYGL, I1PWW8_ORYGL, I1PZ85_ORYGL, I1Q2R5_ORYGL, I1Q3B0_ORYGL, I1QC38_ORYGL, I1QEZ7_ORYGL, I1QFH0_ORYGL, I1QJX4_ORYGL, I1QL14_ORYGL, I1QM53_ORYGL, I1QMJ1_ORYGL, I1QQM8_ORYGL, I1QQX0_ORYGL, I1QWU6_ORYGL, I1QX63_ORYGL, I1QY99_ORYGL, I1R0A9_ORYGL, I1R153_ORYGL, I1R370_ORYGL, I1R3E4_ORYGL, I1R4H7_ORYGL, I1R613_ORYGL, I1R8W6_ORYGL
Glycoside hydrolase family 17, plant, and SWIB domain: I1NSG4_ORYGL, I1NTK0_ORYGL, I1NV38_ORYGL, I1NV40_ORYGL, I1NV41_ORYGL, I1NV49_ORYGL, I1NV59_ORYGL, I1NV60_ORYGL, I1NV75_ORYGL, I1NWI7_ORYGL, I1NWX1_ORYGL, I1NY61_ORYGL, I1P3R9_ORYGL, I1P615_ORYGL, I1P9F3_ORYGL, I1PC17_ORYGL, I1PE05_ORYGL, I1PFK2_ORYGL, I1PFQ7_ORYGL, I1PFS8_ORYGL, I1PG40_ORYGL, I1PG97_ORYGL, I1PI88_ORYGL, I1PIN0_ORYGL, I1PKK2_ORYGL, I1PMA5_ORYGL, I1PQM6_ORYGL, I1PQP6_ORYGL, I1PSD9_ORYGL, I1PU24_ORYGL, I1PV29_ORYGL, I1PVR4_ORYGL, I1PWW8_ORYGL, I1PZ85_ORYGL, I1Q2R5_ORYGL, I1Q3B0_ORYGL, I1QC38_ORYGL, I1QEZ7_ORYGL, I1QFH0_ORYGL, I1QJX4_ORYGL, I1QL14_ORYGL, I1QM53_ORYGL, I1QMJ1_ORYGL, I1QQM8_ORYGL, I1QQX0_ORYGL, I1QWU6_ORYGL, I1QY99_ORYGL, I1R0A9_ORYGL, I1R153_ORYGL, I1R370_ORYGL, I1R4H7_ORYGL, I1R8W6_ORYGL
Mixed, incl. SWIB domain, and Glucan endo-1,3-beta-D-glucosidase activity: I1NTK0_ORYGL, I1NV38_ORYGL, I1NV40_ORYGL, I1NV41_ORYGL, I1NV49_ORYGL, I1NV59_ORYGL, I1NV60_ORYGL, I1NV75_ORYGL, I1NWI7_ORYGL, I1NWX1_ORYGL, I1NY61_ORYGL, I1P3R9_ORYGL, I1P615_ORYGL, I1PC17_ORYGL, I1PE05_ORYGL, I1PFK2_ORYGL, I1PFQ7_ORYGL, I1PFS8_ORYGL, I1PG40_ORYGL, I1PG97_ORYGL, I1PI88_ORYGL, I1PIN0_ORYGL, I1PKK2_ORYGL, I1PMA5_ORYGL, I1PQM6_ORYGL, I1PQP6_ORYGL, I1PSD9_ORYGL, I1PU24_ORYGL, I1PV29_ORYGL, I1PVR4_ORYGL, I1Q3B0_ORYGL, I1QC38_ORYGL, I1QEZ7_ORYGL, I1QFH0_ORYGL, I1QJX4_ORYGL, I1QL14_ORYGL, I1QM53_ORYGL, I1QMJ1_ORYGL, I1QQM8_ORYGL, I1QQX0_ORYGL, I1QWU6_ORYGL, I1QY99_ORYGL, I1R0A9_ORYGL, I1R153_ORYGL, I1R370_ORYGL, I1R4H7_ORYGL, I1R8W6_ORYGL
Mixed, incl. SWIB domain, and SMARCC, C-terminal: I1NV41_ORYGL, I1NV49_ORYGL, I1NV59_ORYGL, I1NV60_ORYGL, I1NWI7_ORYGL, I1NWX1_ORYGL, I1NY61_ORYGL, I1P3R9_ORYGL, I1P615_ORYGL, I1PC17_ORYGL, I1PE05_ORYGL, I1PFK2_ORYGL, I1PFQ7_ORYGL, I1PFS8_ORYGL, I1PG40_ORYGL, I1PG97_ORYGL, I1PI88_ORYGL, I1PIN0_ORYGL, I1PKK2_ORYGL, I1PMA5_ORYGL, I1PQM6_ORYGL, I1PQP6_ORYGL, I1PSD9_ORYGL, I1PU24_ORYGL, I1PV29_ORYGL, I1PVR4_ORYGL, I1Q3B0_ORYGL, I1QC38_ORYGL, I1QEZ7_ORYGL, I1QFH0_ORYGL, I1QJX4_ORYGL, I1QL14_ORYGL, I1QM53_ORYGL, I1QMJ1_ORYGL, I1QQM8_ORYGL, I1QQX0_ORYGL, I1QWU6_ORYGL, I1QY99_ORYGL, I1R0A9_ORYGL, I1R153_ORYGL, I1R4H7_ORYGL, I1R8W6_ORYGL
Mixed, incl. SWIB domain, and SMARCC, C-terminal: I1NV49_ORYGL, I1NV59_ORYGL, I1NV60_ORYGL, I1NWI7_ORYGL, I1NWX1_ORYGL, I1NY61_ORYGL, I1P3R9_ORYGL, I1P615_ORYGL, I1PC17_ORYGL, I1PE05_ORYGL, I1PFK2_ORYGL, I1PFQ7_ORYGL, I1PFS8_ORYGL, I1PG40_ORYGL, I1PG97_ORYGL, I1PI88_ORYGL, I1PIN0_ORYGL, I1PKK2_ORYGL, I1PMA5_ORYGL, I1PQM6_ORYGL, I1PQP6_ORYGL, I1PSD9_ORYGL, I1PU24_ORYGL, I1PV29_ORYGL, I1PVR4_ORYGL, I1Q3B0_ORYGL, I1QC38_ORYGL, I1QFH0_ORYGL, I1QJX4_ORYGL, I1QQM8_ORYGL, I1QQX0_ORYGL, I1QWU6_ORYGL, I1QY99_ORYGL, I1R0A9_ORYGL, I1R153_ORYGL, I1R4H7_ORYGL, I1R8W6_ORYGL
Mixed, incl. SWIB domain, and SMARCC, C-terminal: I1NV49_ORYGL, I1NV60_ORYGL, I1NWI7_ORYGL, I1NWX1_ORYGL, I1NY61_ORYGL, I1P3R9_ORYGL, I1P615_ORYGL, I1PC17_ORYGL, I1PE05_ORYGL, I1PFK2_ORYGL, I1PG40_ORYGL, I1PI88_ORYGL, I1PIN0_ORYGL, I1PKK2_ORYGL, I1PMA5_ORYGL, I1PQM6_ORYGL, I1PQP6_ORYGL, I1PSD9_ORYGL, I1PU24_ORYGL, I1PV29_ORYGL, I1PVR4_ORYGL, I1QC38_ORYGL, I1QFH0_ORYGL, I1QJX4_ORYGL, I1QQM8_ORYGL, I1QQX0_ORYGL, I1QWU6_ORYGL, I1QY99_ORYGL, I1R0A9_ORYGL, I1R153_ORYGL, I1R4H7_ORYGL, I1R8W6_ORYGL
Mixed, incl. SWI/SNF complex, and SWIB domain: I1NV60_ORYGL, I1NWI7_ORYGL, I1NY61_ORYGL, I1P3R9_ORYGL, I1P615_ORYGL, I1PC17_ORYGL, I1PE05_ORYGL, I1PFK2_ORYGL, I1PG40_ORYGL, I1PI88_ORYGL, I1PIN0_ORYGL, I1PKK2_ORYGL, I1PMA5_ORYGL, I1PQM6_ORYGL, I1PQP6_ORYGL, I1PSD9_ORYGL, I1PU24_ORYGL, I1PVR4_ORYGL, I1QC38_ORYGL, I1QFH0_ORYGL, I1QJX4_ORYGL, I1QQM8_ORYGL, I1QQX0_ORYGL, I1QY99_ORYGL, I1R0A9_ORYGL, I1R4H7_ORYGL, I1R8W6_ORYGL
Mixed, incl. SMARCC, C-terminal, and RMTs methylate histone arginines: I1NWI7_ORYGL, I1NY61_ORYGL, I1P3R9_ORYGL, I1P615_ORYGL, I1PFK2_ORYGL, I1PG40_ORYGL, I1PI88_ORYGL, I1PIN0_ORYGL, I1PKK2_ORYGL, I1PMA5_ORYGL, I1PQM6_ORYGL, I1PQP6_ORYGL, I1PSD9_ORYGL, I1PU24_ORYGL, I1PVR4_ORYGL, I1QC38_ORYGL, I1QFH0_ORYGL, I1QQM8_ORYGL, I1QQX0_ORYGL, I1QY99_ORYGL, I1R0A9_ORYGL, I1R4H7_ORYGL
Mixed, incl. SMARCC, C-terminal, and SWIB/MDM2 domain: I1NY61_ORYGL, I1P3R9_ORYGL, I1P615_ORYGL, I1PFK2_ORYGL, I1PG40_ORYGL, I1PI88_ORYGL, I1PIN0_ORYGL, I1PKK2_ORYGL, I1PMA5_ORYGL, I1PQP6_ORYGL, I1PSD9_ORYGL, I1PU24_ORYGL, I1QC38_ORYGL, I1QFH0_ORYGL, I1QQM8_ORYGL, I1QQX0_ORYGL, I1R4H7_ORYGL
Mixed, incl. SWI/SNF complex, and BRIGHT, ARID (A/T-rich interaction domain) domain: I1NY61_ORYGL, I1P3R9_ORYGL, I1P615_ORYGL, I1PFK2_ORYGL, I1PG40_ORYGL, I1PKK2_ORYGL, I1PMA5_ORYGL, I1PU24_ORYGL, I1QC38_ORYGL, I1QFH0_ORYGL, I1QQX0_ORYGL
BRIGHT, ARID (A/T-rich interaction domain) domain, and SWI/SNF complex: I1P3R9_ORYGL, I1PKK2_ORYGL, I1PMA5_ORYGL, I1QFH0_ORYGL, I1QQX0_ORYGL
Mixed, incl. Protein of unknown function (DUF1517), and Protein autoprocessing: I1P6R8_ORYGL, I1PF11_ORYGL, I1Q486_ORYGL, I1QF71_ORYGL, I1R5M0_ORYGL
Mixed, incl. Short-day photoperiodism, and Transcription factor LUX/BOA-like: I1NUS9_ORYGL, I1PGA3_ORYGL, I1Q9L3_ORYGL, I1QUJ7_ORYGL, I1QV72_ORYGL
Regulation of TP53 Activity through Acetylation, and FHY3/FAR1 family: I1NKW6_ORYGL, I1P202_ORYGL, I1P4N1_ORYGL, I1P778_ORYGL, I1PB03_ORYGL, I1PDG5_ORYGL, I1PDZ9_ORYGL, I1PFH2_ORYGL, I1PHT6_ORYGL, I1PIF1_ORYGL, I1PNV8_ORYGL, I1PPW8_ORYGL, I1PUC4_ORYGL, I1Q0I1_ORYGL, I1Q558_ORYGL, I1QAJ2_ORYGL, I1QHH1_ORYGL, I1QML4_ORYGL, I1QR18_ORYGL, I1R2S3_ORYGL
Regulation of TP53 Activity through Acetylation, and FHY3/FAR1 family: I1NKW6_ORYGL, I1P4N1_ORYGL, I1P778_ORYGL, I1PB03_ORYGL, I1PDG5_ORYGL, I1PDZ9_ORYGL, I1PIF1_ORYGL, I1PPW8_ORYGL, I1PUC4_ORYGL, I1Q0I1_ORYGL, I1Q558_ORYGL, I1QAJ2_ORYGL, I1QHH1_ORYGL, I1QML4_ORYGL, I1QR18_ORYGL
Regulation of TP53 Activity through Acetylation, and FHY3/FAR1 family: I1NKW6_ORYGL, I1PB03_ORYGL, I1PDG5_ORYGL, I1PDZ9_ORYGL, I1PPW8_ORYGL, I1PUC4_ORYGL, I1Q0I1_ORYGL
Mixed, incl. Gfo/Idh/MocA-like oxidoreductase, C-terminal, and Bromodomain, conserved site: I1P4N1_ORYGL, I1PIF1_ORYGL, I1QHH1_ORYGL, I1QML4_ORYGL, I1QR18_ORYGL
RNA Polymerase II Promoter Escape: G2XLE9_ORYGL, I1NQV0_ORYGL, I1NVM0_ORYGL, I1NWK9_ORYGL, I1NWT7_ORYGL, I1P6L3_ORYGL, I1P840_ORYGL, I1P8G6_ORYGL, I1P8I6_ORYGL, I1P9J3_ORYGL, I1PF89_ORYGL, I1PHC6_ORYGL, I1PMX0_ORYGL, I1PQZ7_ORYGL, I1PRR2_ORYGL, I1PSE1_ORYGL, I1PSI8_ORYGL, I1PSM8_ORYGL, I1PU43_ORYGL, I1PVB6_ORYGL, I1PVG5_ORYGL, I1PX49_ORYGL, I1PZX2_ORYGL, I1Q4W0_ORYGL, I1Q8F3_ORYGL, I1QAJ9_ORYGL, I1QAX6_ORYGL, I1QC61_ORYGL, I1QCB8_ORYGL, I1QE68_ORYGL, I1QE88_ORYGL, I1QHV3_ORYGL, I1QHX3_ORYGL, I1QKT8_ORYGL, I1QL13_ORYGL, I1QLW3_ORYGL, I1QP13_ORYGL, I1QP25_ORYGL, I1QQR0_ORYGL, I1QT32_ORYGL, I1QU81_ORYGL, I1QVV3_ORYGL, OrsajCp016, I1QXG3_ORYGL, I1QY00_ORYGL, I1QYC7_ORYGL, I1R043_ORYGL, I1R3X1_ORYGL, I1R770_ORYGL, I1R916_ORYGL
RNA polymerase II, holoenzyme: G2XLE9_ORYGL, I1NQV0_ORYGL, I1NVM0_ORYGL, I1NWK9_ORYGL, I1NWT7_ORYGL, I1P6L3_ORYGL, I1P840_ORYGL, I1P8G6_ORYGL, I1P8I6_ORYGL, I1P9J3_ORYGL, I1PF89_ORYGL, I1PHC6_ORYGL, I1PMX0_ORYGL, I1PQZ7_ORYGL, I1PRR2_ORYGL, I1PSE1_ORYGL, I1PSI8_ORYGL, I1PSM8_ORYGL, I1PU43_ORYGL, I1PVB6_ORYGL, I1PVG5_ORYGL, I1PX49_ORYGL, I1PZX2_ORYGL, I1Q4W0_ORYGL, I1Q8F3_ORYGL, I1QAJ9_ORYGL, I1QAX6_ORYGL, I1QC61_ORYGL, I1QCB8_ORYGL, I1QE68_ORYGL, I1QE88_ORYGL, I1QHV3_ORYGL, I1QHX3_ORYGL, I1QL13_ORYGL, I1QLW3_ORYGL, I1QP13_ORYGL, I1QT32_ORYGL, I1QU81_ORYGL, I1QVV3_ORYGL, I1QXG3_ORYGL, I1QYC7_ORYGL, I1R043_ORYGL, I1R3X1_ORYGL, I1R770_ORYGL
RNA polymerase II, holoenzyme: G2XLE9_ORYGL, I1NQV0_ORYGL, I1NVM0_ORYGL, I1NWK9_ORYGL, I1NWT7_ORYGL, I1P6L3_ORYGL, I1P840_ORYGL, I1P8I6_ORYGL, I1P9J3_ORYGL, I1PF89_ORYGL, I1PHC6_ORYGL, I1PMX0_ORYGL, I1PQZ7_ORYGL, I1PRR2_ORYGL, I1PSE1_ORYGL, I1PSI8_ORYGL, I1PSM8_ORYGL, I1PU43_ORYGL, I1PVB6_ORYGL, I1PVG5_ORYGL, I1Q4W0_ORYGL, I1Q8F3_ORYGL, I1QAJ9_ORYGL, I1QAX6_ORYGL, I1QC61_ORYGL, I1QCB8_ORYGL, I1QE68_ORYGL, I1QHV3_ORYGL, I1QLW3_ORYGL, I1QP13_ORYGL, I1QU81_ORYGL, I1QXG3_ORYGL, I1QYC7_ORYGL, I1R3X1_ORYGL, I1R770_ORYGL
Transcription factor TFIIH holo complex, and Transcription factor TFIIE complex: G2XLE9_ORYGL, I1NQV0_ORYGL, I1NVM0_ORYGL, I1NWT7_ORYGL, I1P840_ORYGL, I1P9J3_ORYGL, I1PF89_ORYGL, I1PHC6_ORYGL, I1PMX0_ORYGL, I1PQZ7_ORYGL, I1PRR2_ORYGL, I1PSE1_ORYGL, I1PU43_ORYGL, I1PVB6_ORYGL, I1QE68_ORYGL, I1QHV3_ORYGL, I1QP13_ORYGL, I1QU81_ORYGL, I1QXG3_ORYGL
Transcription factor TFIIH holo complex, and Transcription factor TFIIE complex: I1NQV0_ORYGL, I1NWT7_ORYGL, I1PF89_ORYGL, I1PMX0_ORYGL, I1PQZ7_ORYGL, I1PSE1_ORYGL, I1PVB6_ORYGL, I1QHV3_ORYGL, I1QP13_ORYGL, I1QU81_ORYGL, I1QXG3_ORYGL
Transcription factor TFIIK complex, and Transcription factor TFIIH core complex: I1NWT7_ORYGL, I1PF89_ORYGL, I1PMX0_ORYGL, I1PSE1_ORYGL, I1PVB6_ORYGL, I1QHV3_ORYGL
Transcription factor TFIIA complex, and Transcription factor TFIIE complex: G2XLE9_ORYGL, I1NVM0_ORYGL, I1P840_ORYGL, I1P9J3_ORYGL, I1PRR2_ORYGL, I1PU43_ORYGL
RNA polymerase II, core complex: I1NWK9_ORYGL, I1P6L3_ORYGL, I1PVG5_ORYGL, I1Q4W0_ORYGL, I1Q8F3_ORYGL, I1QAJ9_ORYGL, I1QCB8_ORYGL, I1QLW3_ORYGL, I1QYC7_ORYGL, I1R770_ORYGL
Mixed, incl. DSIF complex, and tRNA transcription: I1NWK9_ORYGL, I1Q8F3_ORYGL, I1QCB8_ORYGL, I1QLW3_ORYGL, I1QYC7_ORYGL
Mixed, incl. Cdk-activating kinase assembly factor MAT1, centre, and TFIIF-class transcription factor complex binding: I1PZX2_ORYGL, I1QHX3_ORYGL, I1QL13_ORYGL, I1QT32_ORYGL, I1QVV3_ORYGL, I1R043_ORYGL
